Organism: Micromonospora taraxaci. Proteins placed by automatic annotation (unreviewed entries).

Sub-pathway: protein N(6)-(lipoyl)lysine from octanoyl-[acyl-carrier-protein]
Step 1 of 2: lipoyl(octanoyl) transferase (EC 2.3.1.181). Genes: lipB (FHU34_111925, A0A561VY91)
  octanoyl-[ACP] + L-lysyl-[protein] = N(6)-octanoyl-L-lysyl-[protein] + holo-[ACP] + H(+) [RHEA:17665]
Step 2 of 2: lipoyl synthase (EC 2.8.1.8). Genes: lipA (FHU34_111923, A0A561VY93)
  [[Fe-S] cluster scaffold protein carrying a second [4Fe-4S](2+) cluster] + N(6)-octanoyl-L-lysyl-[protein] + 2 oxidized [2Fe-2S]-[ferredoxin] + 2 S-adenosyl-L-methionine + 4 H(+) = [[Fe-S] cluster scaffold protein] + N(6)-[(R)-dihydrolipoyl]-L-lysyl-[protein] + 4 Fe(3+) + 2 hydrogen sulfide + 2 5'-deoxyadenosine + 2 L-methionine + 2 reduced [2Fe-2S]-[ferredoxin] [RHEA:16585]

Pathway: protein lipoylation via endogenous pathway (protein modification) in Micromonospora taraxaci.
